# Solute transport > carrier-mediated transport > MFS superfamily > N-acetylglucosamine transporter (NGT)

Organism: Brassica oleracea
Source: MapMan bin assignment (PLAZA 5.0)

Genes assigned to this bin (1):
- BolC8t51904H

Identifier: 24.2.2.11
Parent bin: Solute transport > carrier-mediated transport > MFS superfamily
